Cell Envelope Biosynthesis in Filimonas lacunae DSM 21054
Subsystem of EMBL GEMs Filimonas lacunae DSM 21054, a genome-scale metabolic model of Filimonas lacunae DSM 21054. It holds 94 reactions and 40 genes.
The model file names no subsystems; reactions are grouped by the subsystem or pathway that their identifiers have in BiGG, VMH, KEGG or MetaCyc, so a group may be only a fragment of its pathway.

1. 3-oxoacyl-[acyl-carrier-protein] reductase (n-C4:0), EC 1.1.1.100
   Acetoacetyl-ACP + H+ + NADPH ⇌ (3R)-3-Hydroxyacyl-[acyl-carrier protein] + NADP+  (cytosol)
   Genes: WP_076376193.1 or WP_076376247.1 or WP_076377453.1 or WP_076379393.1 or WP_076382414.1

2. 3-hydroxyacyl-[acyl-carrier-protein] dehydratase (n-C4:0), EC 4.2.1.58
   (3R)-3-Hydroxyacyl-[acyl-carrier protein] → But-2-enoyl-[acyl-carrier protein] + H2O  (cytosol)

3. Enoyl-[acyl-carrier-protein] reductase (NADH) (n-C4:0), EC 2.3.1.-
   But-2-enoyl-[acyl-carrier protein] + H+ + NADH → Butyryl-ACP (n-C4:0ACP) + NAD+  (cytosol)

4. 3-oxoacyl-[acyl-carrier-protein] synthase (n-C6:0), EC 2.3.1.86
   Butyryl-ACP (n-C4:0ACP) + H+ + Malonyl-[acyl-carrier protein] → 3-Oxohexanoyl-[acyl-carrier protein] + Acyl carrier protein + CO2  (cytosol)
   Genes: WP_076377284.1 or WP_076379436.1

5. 3-oxoacyl-[acyl-carrier-protein] reductase (n-C6:0), EC 2.3.1.86
   3-Oxohexanoyl-[acyl-carrier protein] + H+ + NADPH ⇌ (R)-3-Hydroxyhexanoyl-[acyl-carrier protein] + NADP+  (cytosol)
   Genes: WP_076376193.1 or WP_076376247.1 or WP_076377453.1 or WP_076379393.1 or WP_076382414.1

6. 3-hydroxyacyl-[acyl-carrier-protein] dehydratase (n-C6:0), EC 4.2.1.59
   (R)-3-Hydroxyhexanoyl-[acyl-carrier protein] → H2O + Trans-Hex-2-enoyl-[acyl-carrier protein]  (cytosol)

7. Enoyl-[acyl-carrier-protein] reductase (NADH) (n-C6:0), EC 2.3.1.-
   H+ + NADH + Trans-Hex-2-enoyl-[acyl-carrier protein] → Hexanoyl-ACP (n-C6:0ACP) + NAD+  (cytosol)

8. 3-oxoacyl-[acyl-carrier-protein] synthase (n-C8:0), EC 2.3.1.86
   H+ + Hexanoyl-ACP (n-C6:0ACP) + Malonyl-[acyl-carrier protein] → 3-Oxooctanoyl-[acyl-carrier protein] + Acyl carrier protein + CO2  (cytosol)
   Genes: WP_076377284.1 or WP_076379436.1

9. 3-oxoacyl-[acyl-carrier-protein] reductase (n-C8:0), EC 2.3.1.86
   3-Oxooctanoyl-[acyl-carrier protein] + H+ + NADPH ⇌ (R)-3-Hydroxyoctanoyl-[acyl-carrier protein] + NADP+  (cytosol)
   Genes: WP_076376193.1 or WP_076376247.1 or WP_076377453.1 or WP_076379393.1 or WP_076382414.1

10. Acyl-[acyl-carrier-protein] synthetase (n-C14:0), EC 6.2.1.20
   Acyl carrier protein + ATP + Tetradecanoate (n-C14:0) → AMP + Myristoyl-ACP (n-C14:0ACP) + Diphosphate  (cytosol)

11. 3-oxoacyl-[acyl-carrier-protein] synthase (n-C16:0), EC 2.3.1.86
   H+ + Malonyl-[acyl-carrier protein] + Myristoyl-ACP (n-C14:0ACP) → 3-Oxohexadecanoyl-[acyl-carrier protein] + Acyl carrier protein + CO2  (cytosol)
   Genes: WP_076377284.1 or WP_076379436.1

12. 3-oxoacyl-[acyl-carrier-protein] reductase (n-C16:0), EC 2.3.1.86
   3-Oxohexadecanoyl-[acyl-carrier protein] + H+ + NADPH ⇌ R-3-hydroxypalmitoyl-[acyl-carrier protein] + NADP+  (cytosol)
   Genes: WP_076376193.1 or WP_076376247.1 or WP_076377453.1 or WP_076379393.1 or WP_076382414.1

13. 3-hydroxyacyl-[acyl-carrier-protein] dehydratase (n-C16:0), EC 4.2.1.59
   R-3-hydroxypalmitoyl-[acyl-carrier protein] → H2O + Trans-Hexadec-2-enoyl-[acyl-carrier protein]  (cytosol)

14. Enoyl-[acyl-carrier-protein] reductase (NADH) (n-C16:0), EC 1.3.1.9
   H+ + NADH + Trans-Hexadec-2-enoyl-[acyl-carrier protein] → NAD+ + Palmitoyl-ACP (n-C16:0ACP)  (cytosol)

15. 3-oxoacyl-[acyl-carrier-protein] synthase (n-C18:0), EC 2.3.1.41
   H+ + Malonyl-[acyl-carrier protein] + Palmitoyl-ACP (n-C16:0ACP) → 3-Oxooctadecanoyl-[acyl-carrier protein] + Acyl carrier protein + CO2  (cytosol)
   Genes: WP_076377284.1 or WP_076379436.1

16. 3-oxoacyl-[acyl-carrier-protein] reductase (n-C18:0), EC 1.1.1.100
   3-Oxooctadecanoyl-[acyl-carrier protein] + H+ + NADPH ⇌ (R)-3-Hydroxyoctadecanoyl-[acyl-carrier protein] + NADP+  (cytosol)
   Genes: WP_076376193.1 or WP_076376247.1 or WP_076377453.1 or WP_076379393.1 or WP_076382414.1

17. 3-hydroxyacyl-[acyl-carrier-protein] dehydratase (n-C18:0), EC 4.2.1.61
   (R)-3-Hydroxyoctadecanoyl-[acyl-carrier protein] → H2O + Trans-octadec-2-enoyl-[acyl-carrier protein]  (cytosol)

18. Enoyl-[acyl-carrier-protein] reductase (NADPH) (n-C18:0), EC 1.3.1.10
   H+ + NADPH + Trans-octadec-2-enoyl-[acyl-carrier protein] → NADP+ + Octadecanoyl-ACP (n-C18:0ACP)  (cytosol)

19. Acyl-[acyl-carrier-protein] synthetase  (n-C16:0), EC 6.2.1.20
   Acyl carrier protein + ATP + Hexadecanoate (n-C16:0) → AMP + Palmitoyl-ACP (n-C16:0ACP) + Diphosphate  (cytosol)

20. Fatty-acyl-ACP hydrolase, EC 3.1.2.14
   H2O + Palmitoyl-ACP (n-C16:0ACP) → Acyl carrier protein + H+ + Hexadecanoate (n-C16:0)  (cytosol)
   Genes: WP_076376717.1

21. Acyl-[acyl-carrier-protein] synthetase  (n-C16:1)
   Acyl carrier protein + ATP + Hexadecenoate (n-C16:1) → AMP + Cis-hexadec-9-enoyl-[acyl-carrier protein] (n-C16:1) + Diphosphate  (cytosol)

22. 3-oxoacyl-[acyl-carrier-protein] synthase (n-C18:1), EC 2.3.1.179
   H+ + Cis-hexadec-9-enoyl-[acyl-carrier protein] (n-C16:1) + Malonyl-[acyl-carrier protein] → 3-oxo-cis-vacc-11-enoyl-[acyl-carrier protein] + Acyl carrier protein + CO2  (cytosol)
   Genes: WP_076377284.1 or WP_076379436.1

23. 3-oxoacyl-[acyl-carrier-protein] reductase (n-C18:1), EC 1.1.1.100
   3-oxo-cis-vacc-11-enoyl-[acyl-carrier protein] + H+ + NADPH → (R)-3-hydroxy-cis-vacc-11-enoyl-[acyl-carrier protein] + NADP+  (cytosol)
   Genes: WP_076376193.1 or WP_076376247.1 or WP_076377453.1 or WP_076379393.1 or WP_076382414.1

24. 3-hydroxyacyl-[acyl-carrier-protein] dehydratase (n-C18:1), EC 4.2.1.61
   (R)-3-hydroxy-cis-vacc-11-enoyl-[acyl-carrier protein] → H2O + Trans-3-cis-11-vacceoyl-[acyl-carrier protein]  (cytosol)

25. Enoyl-[acyl-carrier-protein] reductase (NADH) (n-C18:1), EC 1.3.1.9
   H+ + NADH + Trans-3-cis-11-vacceoyl-[acyl-carrier protein] → NAD+ + Cis-octadec-11-enoyl-[acyl-carrier protein] (n-C18:1)  (cytosol)

26. Acyl-[acyl-carrier-protein] synthetase  (n-C18:1)
   Acyl carrier protein + ATP + Octadecenoate (n-C18:1) → AMP + Cis-octadec-11-enoyl-[acyl-carrier protein] (n-C18:1) + Diphosphate  (cytosol)

27. Acyl-[acyl-carrier-protein] synthetase  (n-C18:0), EC 6.2.1.20
   Acyl carrier protein + ATP + Octadecanoate (n-C18:0) → AMP + Octadecanoyl-ACP (n-C18:0ACP) + Diphosphate  (cytosol)

28. Acyl-[acyl-carrier-protein] synthetase  (n-C12:0), EC 6.2.1.
   Acyl carrier protein + ATP + Dodecanoate (n-C12:0) → AMP + Dodecanoyl-ACP (n-C12:0ACP) + Diphosphate  (cytosol)

29. 3-oxoacyl-[acyl-carrier-protein] synthase (n-C14:0), EC 2.3.1.86
   Dodecanoyl-ACP (n-C12:0ACP) + H+ + Malonyl-[acyl-carrier protein] → 3-Oxotetradecanoyl-[acyl-carrier protein] + Acyl carrier protein + CO2  (cytosol)
   Genes: WP_076377284.1 or WP_076379436.1

30. 3-oxoacyl-[acyl-carrier-protein] reductase (n-C14:0), EC 2.3.1.86
   3-Oxotetradecanoyl-[acyl-carrier protein] + H+ + NADPH ⇌ (R)-3-Hydroxytetradecanoyl-[acyl-carrier protein] + NADP+  (cytosol)
   Genes: WP_076376193.1 or WP_076376247.1 or WP_076377453.1 or WP_076379393.1 or WP_076382414.1

31. Acyl-[acyl-carrier-protein] synthetase  (n-C8:0), EC 6.2.1.
   Acyl carrier protein + ATP + Octanoate (n-C8:0) → AMP + Octanoyl-ACP (n-C8:0ACP) + Diphosphate  (cytosol)

32. 3-oxoacyl-[acyl-carrier-protein] synthase (n-C10:0), EC 2.3.1.86
   H+ + Malonyl-[acyl-carrier protein] + Octanoyl-ACP (n-C8:0ACP) → 3-Oxodecanoyl-[acyl-carrier protein] + Acyl carrier protein + CO2  (cytosol)
   Genes: WP_076377284.1 or WP_076379436.1

33. 3-oxoacyl-[acyl-carrier-protein] reductase (n-C10:0), EC 2.3.1.86
   3-Oxodecanoyl-[acyl-carrier protein] + H+ + NADPH ⇌ (R)-3-Hydroxydecanoyl-[acyl-carrier protein] + NADP+  (cytosol)
   Genes: WP_076376193.1 or WP_076376247.1 or WP_076377453.1 or WP_076379393.1 or WP_076382414.1

34. 3-hydroxyacyl-[acyl-carrier-protein] dehydratase (n-C10:0), EC 4.2.1.59
   (R)-3-Hydroxydecanoyl-[acyl-carrier protein] → H2O + Trans-Dec-2-enoyl-[acyl-carrier protein]  (cytosol)

35. Trans-2-decenoyl-ACP isomerase
   Trans-Dec-2-enoyl-[acyl-carrier protein] ⇌ Cis-dec-3-enoyl-[acyl-carrier protein] (n-C10:1)  (cytosol)

36. 3-oxoacyl-[acyl-carrier-protein] synthase (n-C12:1), EC 2.3.1.41
   Cis-dec-3-enoyl-[acyl-carrier protein] (n-C10:1) + H+ + Malonyl-[acyl-carrier protein] → 3-oxo-cis-dodec-5-enoyl-[acyl-carrier protein] + Acyl carrier protein + CO2  (cytosol)
   Genes: WP_076377284.1 or WP_076379436.1

37. 3-oxoacyl-[acyl-carrier-protein] reductase (n-C12:1), EC 1.1.1.100
   3-oxo-cis-dodec-5-enoyl-[acyl-carrier protein] + H+ + NADPH → (R)-3-hydroxy-cis-dodec-5-enoyl-[acyl-carrier protein] + NADP+  (cytosol)
   Genes: WP_076376193.1 or WP_076376247.1 or WP_076377453.1 or WP_076379393.1 or WP_076382414.1

38. 3-hydroxyacyl-[acyl-carrier-protein] dehydratase (n-C12:1), EC 4.2.1.61
   (R)-3-hydroxy-cis-dodec-5-enoyl-[acyl-carrier protein] → H2O + Trans-3-cis-5-dodecenoyl-[acyl-carrier protein]  (cytosol)

39. Enoyl-[acyl-carrier-protein] reductase (NADH) (n-C12:1), EC 1.3.1.9
   H+ + NADH + Trans-3-cis-5-dodecenoyl-[acyl-carrier protein] → Cis-dodec-5-enoyl-[acyl-carrier protein] (n-C12:1) + NAD+  (cytosol)

40. 3-oxoacyl-[acyl-carrier-protein] synthase (n-C14:1), EC 2.3.1.41
   Cis-dodec-5-enoyl-[acyl-carrier protein] (n-C12:1) + H+ + Malonyl-[acyl-carrier protein] → 3-oxo-cis-myristol-7-eoyl-[acyl-carrier protein] + Acyl carrier protein + CO2  (cytosol)
   Genes: WP_076377284.1 or WP_076379436.1

41. 3-oxoacyl-[acyl-carrier-protein] reductase (n-C14:1), EC 1.1.1.100
   3-oxo-cis-myristol-7-eoyl-[acyl-carrier protein] + H+ + NADPH → (R)-3-hydroxy-cis-myristol-7-eoyl-[acyl-carrier protein] + NADP+  (cytosol)
   Genes: WP_076376193.1 or WP_076376247.1 or WP_076377453.1 or WP_076379393.1 or WP_076382414.1

42. 3-hydroxyacyl-[acyl-carrier-protein] dehydratase (n-C14:1), EC 4.2.1.61
   (R)-3-hydroxy-cis-myristol-7-eoyl-[acyl-carrier protein] → H2O + Trans-3-cis-7-myristoleoyl-[acyl-carrier protein]  (cytosol)

43. Enoyl-[acyl-carrier-protein] reductase (NADH) (n-C14:1), EC 1.3.1.9
   H+ + NADH + Trans-3-cis-7-myristoleoyl-[acyl-carrier protein] → NAD+ + Cis-tetradec-7-enoyl-[acyl-carrier protein] (n-C14:1)  (cytosol)

44. 3-oxoacyl-[acyl-carrier-protein] synthase (n-C16:1), EC 2.3.1.41
   H+ + Malonyl-[acyl-carrier protein] + Cis-tetradec-7-enoyl-[acyl-carrier protein] (n-C14:1) → 3-oxo-cis-palm-9-eoyl-[acyl-carrier protein] + Acyl carrier protein + CO2  (cytosol)
   Genes: WP_076377284.1 or WP_076379436.1

45. 3-oxoacyl-[acyl-carrier-protein] reductase (n-C16:1), EC 1.1.1.100
   3-oxo-cis-palm-9-eoyl-[acyl-carrier protein] + H+ + NADPH → (R)-3-hydroxy-cis-palm-9-eoyl-[acyl-carrier protein] + NADP+  (cytosol)
   Genes: WP_076376193.1 or WP_076376247.1 or WP_076377453.1 or WP_076379393.1 or WP_076382414.1

46. 3-hydroxyacyl-[acyl-carrier-protein] dehydratase (n-C16:1), EC 4.2.1.61
   (R)-3-hydroxy-cis-palm-9-eoyl-[acyl-carrier protein] → H2O + Trans-3-cis-9-palmitoleoyl-[acyl-carrier protein]  (cytosol)

47. Enoyl-[acyl-carrier-protein] reductase (NADH) (n-C16:1), EC 1.3.1.9
   H+ + NADH + Trans-3-cis-9-palmitoleoyl-[acyl-carrier protein] → Cis-hexadec-9-enoyl-[acyl-carrier protein] (n-C16:1) + NAD+  (cytosol)

48. Fatty-acyl-ACP hydrolase, EC 3.1.2.14
   H2O + Cis-hexadec-9-enoyl-[acyl-carrier protein] (n-C16:1) → Acyl carrier protein + H+ + Hexadecenoate (n-C16:1)  (cytosol)
   Genes: WP_076376717.1

49. Fatty-acyl-ACP hydrolase, EC 3.1.2.14
   H2O + Cis-tetradec-7-enoyl-[acyl-carrier protein] (n-C14:1) → Acyl carrier protein + H+ + Tetradecenoate (n-C14:1)  (cytosol)
   Genes: WP_076376717.1

50. Fatty-acyl-ACP hydrolase, EC 3.1.2.21
   H2O + Octanoyl-ACP (n-C8:0ACP) → Acyl carrier protein + H+ + Octanoate (n-C8:0)  (cytosol)
   Genes: WP_076376717.1

51. Fatty-acyl-ACP hydrolase, EC 3.1.2.21
   Dodecanoyl-ACP (n-C12:0ACP) + H2O → Acyl carrier protein + Dodecanoate (n-C12:0) + H+  (cytosol)
   Genes: WP_076376717.1

52. Fatty-acyl-ACP hydrolase, EC 3.1.2.14
   H2O + Myristoyl-ACP (n-C14:0ACP) → Acyl carrier protein + H+ + Tetradecanoate (n-C14:0)  (cytosol)
   Genes: WP_076376717.1

53. 3-oxoacyl-[acyl-carrier-protein] synthase (n-C12:0), EC 2.3.1.86
   Decanoyl-ACP (n-C10:0ACP) + H+ + Malonyl-[acyl-carrier protein] → 3-Oxododecanoyl-[acyl-carrier protein] + Acyl carrier protein + CO2  (cytosol)
   Genes: WP_076377284.1 or WP_076379436.1

54. 3-oxoacyl-[acyl-carrier-protein] reductase (n-C12:0), EC 2.3.1.86
   3-Oxododecanoyl-[acyl-carrier protein] + H+ + NADPH ⇌ (R)-3-Hydroxydodecanoyl-[acyl-carrier protein] + NADP+  (cytosol)
   Genes: WP_076376193.1 or WP_076376247.1 or WP_076377453.1 or WP_076379393.1 or WP_076382414.1

55. D-alanine-D-alanine ligase (reversible), EC 6.3.2.4
   2 D-Alanine + ATP ⇌ ADP + D-Alanyl-D-alanine + H+ + Phosphate  (cytosol)
   Genes: WP_076382289.1

56. UDP-N-acetylmuramoyl-L-alanyl-D-glutamyl-meso-2,6-diaminopimeloyl-D-alanyl-D-alanine synthetase, EC 6.3.2.10
   D-Alanyl-D-alanine + ATP + UDP-N-acetylmuramoyl-L-alanyl-D-gamma-glutamyl-meso-2,6-diaminopimelate → ADP + H+ + Phosphate + UDP-N-acetylmuramoyl-L-alanyl-D-glutamyl-meso-2,6-diaminopimeloyl-D-alanyl-D-alanine  (cytosol)
   Genes: WP_076379841.1

57. Phospho-N-acetylmuramoyl-pentapeptide-transferase (meso-2,6-diaminopimelate), EC 2.7.8.13
   Undecaprenyl phosphate + UDP-N-acetylmuramoyl-L-alanyl-D-glutamyl-meso-2,6-diaminopimeloyl-D-alanyl-D-alanine → Undecaprenyl-diphospho-N-acetylmuramoyl-L-alanyl-D-glutamyl-meso-2,6-diaminopimeloyl-D-alanyl-D-alanine + UMP  (cytosol)
   Genes: WP_076379615.1

58. UDP-N-acetylglucosamine-N-acetylmuramyl-(pentapeptide)pyrophosphoryl-undecaprenol N-acetylglucosamine transferase, EC 2.4.1.227
   UDP-N-acetyl-D-glucosamine + Undecaprenyl-diphospho-N-acetylmuramoyl-L-alanyl-D-glutamyl-meso-2,6-diaminopimeloyl-D-alanyl-D-alanine → H+ + Undecaprenyl-diphospho-N-acetylmuramoyl-(N-acetylglucosamine)-L-ala-D-glu-meso-2,6-diaminopimeloyl-D-ala-D-ala + UDP  (cytosol)
   Genes: WP_076379613.1

59. Ethanolamine ammonia-lyase, EC 4.3.1.7
   Ethanolamine → Acetaldehyde + Ammonium  (cytosol)
   Genes: WP_076380634.1 and WP_076380635.1

60. Fatty-acyl-ACP hydrolase, EC 3.1.2.21
   Decanoyl-ACP (n-C10:0ACP) + H2O → Acyl carrier protein + Decanoate (n-C10:0) + H+  (cytosol)
   Genes: WP_076376717.1

61. Fatty-acid-CoA thioesterase (tetradecanoate), EC 3.1.2.2
   H2O + Tetradecanoyl-CoA (n-C14:0CoA) → CoA + H+ + Tetradecanoate (n-C14:0)  (cytosol)
   Genes: WP_076381875.1

62. Fatty-acid-CoA thioesterase (hexadecanoate), EC 3.1.2.22
   H2O + Palmitoyl-CoA (n-C16:0CoA) → CoA + H+ + Hexadecanoate (n-C16:0)  (cytosol)
   Genes: WP_076381875.1

63. Fatty-acid-CoA thioesterase (octanoate)
   H2O + Octanoyl-CoA (n-C8:0CoA) → CoA + H+ + Octanoate (n-C8:0)  (cytosol)

64. Fatty-acid-CoA ligase (dodecanoate transport via vectoral Co-A coupling)
   ATP [cytosol] + CoA [cytosol] + Dodecanoate (n-C12:0) [periplasm] + H+ [periplasm] → AMP [cytosol] + Dodecanoyl-CoA (n-C12:0CoA) [cytosol] + H+ [cytosol] + Diphosphate [cytosol]

65. Fatty-acid-CoA ligase (tetradecenoate transport via vectoral Co-A coupling)
   ATP [cytosol] + CoA [cytosol] + H+ [periplasm] + Tetradecenoate (n-C14:1) [periplasm] → AMP [cytosol] + H+ [cytosol] + Diphosphate [cytosol] + Tetradecenoyl-CoA (n-C14:1CoA) [cytosol]

66. Fatty-acid-CoA ligase (hexadecenoate transport via vectoral Co-A coupling)
   ATP [cytosol] + CoA [cytosol] + H+ [periplasm] + Hexadecenoate (n-C16:1) [periplasm] → AMP [cytosol] + H+ [cytosol] + Hexadecenoyl-CoA (n-C16:1CoA) [cytosol] + Diphosphate [cytosol]

67. Fatty-acid-CoA thioesterase (hexadecenoate)
   H2O + Hexadecenoyl-CoA (n-C16:1CoA) → CoA + H+ + Hexadecenoate (n-C16:1)  (cytosol)
   Genes: WP_076381875.1

68. Fatty-acid-CoA ligase (octadecanoate transport via vectoral Co-A coupling)
   ATP [cytosol] + CoA [cytosol] + H+ [periplasm] + Octadecanoate (n-C18:0) [periplasm] → AMP [cytosol] + H+ [cytosol] + Diphosphate [cytosol] + Stearoyl-CoA (n-C18:0CoA) [cytosol]

69. Fatty-acid-CoA ligase (octadecenoate transport via vectoral Co-A coupling)
   ATP [cytosol] + CoA [cytosol] + H+ [periplasm] + Octadecenoate (n-C18:1) [periplasm] → AMP [cytosol] + H+ [cytosol] + Octadecenoyl-CoA (n-C18:1CoA) [cytosol] + Diphosphate [cytosol]

70. Glucosamine-1-phosphate N-acetyltransferase, EC 2.3.1.157
   Acetyl-CoA + D-Glucosamine 1-phosphate → N-Acetyl-D-glucosamine 1-phosphate + CoA + H+  (cytosol)
   Genes: WP_076380502.1

71. UDP-N-acetylglucosamine diphosphorylase, EC 2.7.7.23
   N-Acetyl-D-glucosamine 1-phosphate + H+ + UTP → Diphosphate + UDP-N-acetyl-D-glucosamine  (cytosol)
   Genes: WP_076380502.1

72. UDP-N-acetylglucosamine:undecaprenylphosphate N-acetylglucosamine -1-phosphate transferase
   UDP-N-acetyl-D-glucosamine + Undecaprenyl phosphate → UMP + Undecaprenyl diphospho N-acetyl-glucosamine  (cytosol)
   Genes: WP_076379745.1

73. UDP-N-acetylglucosamine 1-carboxyvinyltransferase, EC 2.5.1.7
   Phosphoenolpyruvate + UDP-N-acetyl-D-glucosamine → Phosphate + UDP-N-acetyl-3-O-(1-carboxyvinyl)-D-glucosamine  (cytosol)
   Genes: WP_076376667.1

74. UDP-N-acetylenolpyruvoylglucosamine reductase, EC 1.3.1.98
   H+ + NADPH + UDP-N-acetyl-3-O-(1-carboxyvinyl)-D-glucosamine → NADP+ + UDP-N-acetylmuramate  (cytosol)
   Genes: WP_076380223.1

75. UDP-N-acetylmuramoyl-L-alanine synthetase, EC 6.3.2.8
   L-Alanine + ATP + UDP-N-acetylmuramate → ADP + H+ + Phosphate + UDP-N-acetylmuramoyl-L-alanine  (cytosol)
   Genes: WP_076379612.1

76. UDP-N-acetylmuramoyl-L-alanyl-D-glutamate synthetase, EC 6.3.2.9
   ATP + D-Glutamate + UDP-N-acetylmuramoyl-L-alanine → ADP + H+ + Phosphate + UDP-N-acetylmuramoyl-L-alanyl-D-glutamate  (cytosol)
   Genes: WP_076379614.1

77. UDP-N-acetylmuramoyl-L-alanyl-D-glutamyl-meso-2,6-diaminopimelate synthetase, EC 6.3.2.13
   Meso-2,6-Diaminoheptanedioate + ATP + UDP-N-acetylmuramoyl-L-alanyl-D-glutamate → ADP + H+ + Phosphate + UDP-N-acetylmuramoyl-L-alanyl-D-gamma-glutamyl-meso-2,6-diaminopimelate  (cytosol)
   Genes: WP_076379616.1

78. Glucose-1-phosphate thymidylyltransferase, EC 2.7.7.24
   DTTP + D-Glucose 1-phosphate + H+ → DTDPglucose + Diphosphate  (cytosol)
   Genes: WP_076379727.1

79. DTDPglucose 4,6-dehydratase, EC 4.2.1.46
   DTDPglucose → DTDP-4-dehydro-6-deoxy-D-glucose + H2O  (cytosol)
   Genes: WP_076379731.1 or WP_076379733.1 or WP_076382131.1

80. DTDP-4-dehydrorhamnose 3,5-epimerase, EC 5.1.3.13
   DTDP-4-dehydro-6-deoxy-D-glucose → DTDP-4-dehydro-6-deoxy-L-mannose  (cytosol)
   Genes: WP_076379730.1

81. DTDP-4-dehydrorhamnose reductase, EC 1.1.1.133
   DTDP-4-dehydro-6-deoxy-L-mannose + H+ + NADPH → DTDP-L-rhamnose + NADP+  (cytosol)
   Genes: WP_076381976.1

82. UTP-glucose-1-phosphate uridylyltransferase (irreversible), EC 2.7.7.9
   D-Glucose 1-phosphate + H+ + UTP → Diphosphate + UDPglucose  (cytosol)
   Genes: WP_076379598.1

83. UDPglucose 6-dehydrogenase, EC 1.1.1.22
   H2O + 2 NAD+ + UDPglucose → 3 H+ + 2 NADH + UDP-D-glucuronate  (cytosol)
   Genes: WP_076381622.1

84. Glutamine-fructose-6-phosphate transaminase, EC 2.6.1.16
   D-Fructose 6-phosphate + L-Glutamine → D-Glucosamine 6-phosphate + L-Glutamate  (cytosol)
   Genes: WP_076382148.1

85. Phosphoglucosamine mutase, EC 5.4.2.10
   D-Glucosamine 1-phosphate ⇌ D-Glucosamine 6-phosphate  (cytosol)

86. Glutamate racemase, EC 5.1.1.3
   D-Glutamate ⇌ L-Glutamate  (cytosol)
   Genes: WP_076376810.1

87. Myo-inositol 1-phosphatase, EC 3.1.3.25
   H2O + 1D-myo-Inositol 1-phosphate → Myo-Inositol + Phosphate  (cytosol)
   Genes: WP_076376387.1

88. Undecaprenyl-diphosphatase
   H2O + Undecaprenyl diphosphate → H+ + Phosphate + Undecaprenyl phosphate  (cytosol)
   Genes: WP_076375471.1 or WP_084206409.1

89. Undecaprenyl phosphate 4-amino-4-deoxy L-arabinose synthase
   Undecaprenyl phosphate + Uridine 5''-diphospho-{beta}-4-deoxy-4-amino-L-arabinose → Undecaprenyl phosphate-4-amino-4-deoxy-L-arabinose + UDP  (cytosol)
   Genes: WP_076380519.1

90. Undecaprenyl-diphosphatase (periplasm)
   H2O + Undecaprenyl diphosphate → H+ + Phosphate + Undecaprenyl phosphate  (extracellular space)
   Genes: WP_076375471.1

91. Undecaprenyl-diphosphatase (periplasm)
   H2O + Undecaprenyl diphosphate → H+ + Phosphate + Undecaprenyl phosphate  (periplasm)
   Genes: WP_084206409.1

92. UDPgalactopyranose mutase, EC 5.4.99.9
   UDPgalactose → UDP-D-galacto-1,4-furanose  (cytosol)
   Genes: WP_076379772.1

93. GDP-mannose phyrophosphatase, EC 3.6.1.21
   GDP-D-mannose + H2O → GMP + 2 H+ + D-Mannose 1-phosphate  (cytosol)
   Genes: WP_076376903.1

94. Mannose-1-phosphate guanylyltransferase (GDP), EC 2.7.7.22
   GDP + H+ + D-Mannose 1-phosphate → GDP-D-mannose + Phosphate  (cytosol)
   Genes: WP_076376524.1 or WP_084206361.1